Organism: Devosia geojensis. Proteins placed by automatic annotation (unreviewed entries).

Sub-pathway: protoheme from protoporphyrin-IX
Step 1 of 1: protoporphyrin ferrochelatase (EC 4.98.1.1); coproporphyrin ferrochelatase (EC 4.99.1.9). Genes: hemH (VE25_02765, A0A0F5FWN7)
  heme b + 2 H(+) = protoporphyrin IX + Fe(2+) [RHEA:22584]
  Fe-coproporphyrin III + 2 H(+) = coproporphyrin III + Fe(2+) [RHEA:49572]

Pathway: protoheme biosynthesis (porphyrin-containing compound metabolism) in Devosia geojensis.
